Cortisol synthesis and secretion - Dipodomys spectabilis (banner-tailed kangaroo rat)
KEGG pathway dsp04927
Organism: Dipodomys spectabilis (banner-tailed kangaroo rat) (Eukaryotes > Animals > Mammals > Rodents)
Genes are placed on KEGG's reference pathway by orthology. The organism may not use every step.
Class: Organismal Systems > Endocrine system

[Interactions and regulation (reference wiring, genes placed by orthology)]
* Mc2r binds Mrap.
* Pomc activates Mc2r.
* Mc2r activates 122124612 [GNAS]/122124614 [GNAS].
* 122124612 [GNAS]/122124614 [GNAS] activates Adcy1 group (Adcy1, Adcy2, Adcy3, Adcy4, Adcy5, Adcy6, Adcy7, Adcy8, Adcy9).
* Adcy1 group activates 3',5'-Cyclic AMP.
* 3',5'-Cyclic AMP activates Prkacb/Prkaca.
* Prkacb/Prkaca inhibits Kcnk2.
* Prkacb/Prkaca activates Nr5a1, Nr4a1 group (Nr4a1, 122102946 [NR4A1], 122107928 [NR4A1], 122107929 [NR4A1], 122108067 [NR4A1], 122108068 [NR4A1], 122108069 [NR4A1], 122108071 [NR4A1], 122108072 [NR4A1]), Sp1, Pbx1 and Creb1 group (Creb1, Atf2, Atf4, Creb3l3, Creb3l1, Creb3l2, Creb3l4, Creb3, Creb5, Atf6b).
* Nr5a1 induces expression of 122125332 [CYP11B1]/122125344 [CYP11B1], 122115926 [CYP17A], Star and Nceh1.
* Kcnk2 indirectly activates Cacna1g/Cacna1h/Cacna1i.
* Creb1 group induces expression of Star, 122125332 [CYP11B1]/122125344 [CYP11B1], 122115926 [CYP17A] and Nceh1.
* Pbx1 induces expression of 122125332 [CYP11B1]/122125344 [CYP11B1], 122115926 [CYP17A], Star and Nceh1.
* Sp1 induces expression of 122125332 [CYP11B1]/122125344 [CYP11B1], 122115926 [CYP17A], Star and Nceh1.
* Nr4a1 group induces expression of 122125332 [CYP11B1]/122125344 [CYP11B1], 122115926 [CYP17A], Star and Nceh1.
* Agt activates Agtr1.
* Agtr1 activates Gnaq/Gna11.
* Gnaq/Gna11 activates Plcb3 group (Plcb3, Plcb2, Plcb1, Plcb4).
* Gnaq/Gna11 indirectly inhibits Kcnk2.
* Plcb3 group activates D-myo-Inositol 1,4,5-trisphosphate.
* D-myo-Inositol 1,4,5-trisphosphate activates Itpr1/Itpr2/Itpr3.
* Nr0b1 inhibits Nr5a1.
* Calcium cation inhibits Kcnk2.

[Genes]
* 122118370: 3 beta-hydroxysteroid dehydrogenase/Delta 5-->4-isomerase type 4-like isoform X1 [K00070; EC 1.1.1.145, 5.3.3.1]
* 122118374: NADPH-dependent 3-keto-steroid reductase Hsd3b5-like isoform X1 [K00070; EC 1.1.1.145, 5.3.3.1]
* 122125332: cytochrome P450 11B1, mitochondrial-like [K00497; EC 1.14.15.4]
* 122125344: LOW QUALITY PROTEIN: cytochrome P450 11B2, mitochondrial-like [K00497; EC 1.14.15.4]
* 122098454: cholesterol side-chain cleavage enzyme, mitochondrial-like [K00498; EC 1.14.15.6]
* 122098455: cholesterol side-chain cleavage enzyme, mitochondrial-like [K00498; EC 1.14.15.6]
* 122098456: cholesterol side-chain cleavage enzyme, mitochondrial-like [K00498; EC 1.14.15.6]
* 122098457: cholesterol side-chain cleavage enzyme, mitochondrial-like [K00498; EC 1.14.15.6]
* 122098458: cholesterol side-chain cleavage enzyme, mitochondrial-like [K00498; EC 1.14.15.6]
* 122115926: steroid 17-alpha-hydroxylase/17,20 lyase [K00512; EC 1.14.14.19, 1.14.14.32]
* 122111110: steroid 21-hydroxylase [K00513; EC 1.14.14.16]
* Agtr1 (122095227): type-1 angiotensin II receptor [K04166]
* Mc2r (122110993): adrenocorticotropic hormone receptor [K04200]
* Prkacb (122104508): cAMP-dependent protein kinase catalytic subunit beta isoform X1 [K04345; EC 2.7.11.11]
* Prkaca (122119798): cAMP-dependent protein kinase catalytic subunit alpha isoform X1 [K04345; EC 2.7.11.11]
* Atf4 (122123666): cyclic AMP-dependent transcription factor ATF-4 [K04374]
* Atf2 (122120051): LOW QUALITY PROTEIN: cyclic AMP-dependent transcription factor ATF-2 [K04450]
* Nr4a1 (122098417): nuclear receptor subfamily 4 group A member 1 [K04465]
* 122102946: nuclear receptor subfamily 4 group A member 1-like [K04465]
* 122107928: nuclear receptor subfamily 4 group A member 1-like [K04465]
* 122107929: nuclear receptor subfamily 4 group A member 1-like [K04465]
* 122108067: nuclear receptor subfamily 4 group A member 1-like [K04465]
* 122108068: nuclear receptor subfamily 4 group A member 1-like [K04465]
* 122108069: nuclear receptor subfamily 4 group A member 1-like [K04465]
* 122108071: nuclear receptor subfamily 4 group A member 1-like [K04465]
* 122108072: nuclear receptor subfamily 4 group A member 1-like [K04465]
* 122124612: guanine nucleotide-binding protein G(s) subunit alpha isoform X1 [K04632]
* 122124614: neuroendocrine secretory protein 55-like [K04632]
* Gnaq (122095118): guanine nucleotide-binding protein G(q) subunit alpha [K04634]
* Gna11 (122099338): guanine nucleotide-binding protein subunit alpha-11 [K04635]
* Sp1 (122124412): transcription factor Sp1 isoform X1 [K04684]
* Cacna1d (122108123): voltage-dependent L-type calcium channel subunit alpha-1D [K04851]
* Cacna1f (122098776): voltage-dependent L-type calcium channel subunit alpha-1F isoform X1 [K04853]
* Cacna1g (122101283): voltage-dependent T-type calcium channel subunit alpha-1G isoform X1 [K04854]
* Cacna1h (122123782): voltage-dependent T-type calcium channel subunit alpha-1H [K04855]
* Cacna1i (122123617): voltage-dependent T-type calcium channel subunit alpha-1I [K04856]
* Cacna1s (122126705): voltage-dependent L-type calcium channel subunit alpha-1S [K04857]
* Kcna4 (122117808): potassium voltage-gated channel Shaker-related subfamily A member 4 [K04877]
* Kcnk2 (122109571): potassium channel subfamily K member 2 [K04913]
* Kcnk3 (122122485): potassium channel subfamily K member 3 [K04914]
* Itpr1 (122108136): inositol 1,4,5-trisphosphate receptor type 1 isoform X1 [K04958]
* Itpr2 (122100994): inositol 1,4,5-trisphosphate receptor type 2 [K04959]
* Itpr3 (122111510): inositol 1,4,5-trisphosphate receptor type 3 isoform X1 [K04960]
* Pomc (122122541): pro-opiomelanocortin isoform X1 [K05228]
* Plcb3 (122105124): 1-phosphatidylinositol 4,5-bisphosphate phosphodiesterase beta-3 [K05858; EC 3.1.4.11]
* Plcb2 (122114401): 1-phosphatidylinositol 4,5-bisphosphate phosphodiesterase beta-2 isoform X1 [K05858; EC 3.1.4.11]
* Plcb1 (122120299): 1-phosphatidylinositol 4,5-bisphosphate phosphodiesterase beta-1 isoform X1 [K05858; EC 3.1.4.11]
* Plcb4 (122120360): 1-phosphatidylinositol 4,5-bisphosphate phosphodiesterase beta-4 [K05858; EC 3.1.4.11]
* Creb1 (122107322): cyclic AMP-responsive element-binding protein 1 isoform X1 [K05870]
* Adcy1 (122128067): adenylate cyclase type 1 [K08041; EC 4.6.1.1]
* Adcy2 (122120987): adenylate cyclase type 2 [K08042; EC 4.6.1.1]
* Adcy3 (122122500): adenylate cyclase type 3 isoform X1 [K08043; EC 4.6.1.1]
* Adcy4 (122113375): adenylate cyclase type 4 [K08044; EC 4.6.1.1]
* Adcy5 (122097950): adenylate cyclase type 5 [K08045; EC 4.6.1.1]
* Adcy6 (122106258): adenylate cyclase type 6 isoform X1 [K08046; EC 4.6.1.1]
* Adcy7 (122119361): adenylate cyclase type 7 isoform X1 [K08047; EC 4.6.1.1]
* Adcy8 (122125337): adenylate cyclase type 8 isoform X1 [K08048; EC 4.6.1.1]
* Adcy9 (122123783): adenylate cyclase type 9 isoform X1 [K08049; EC 4.6.1.1]
* Nr5a1 (122107141): steroidogenic factor 1 [K08560]
* Nr0b1 (122118600): nuclear receptor subfamily 0 group B member 1 [K08562]
* Creb5 (122112193): cyclic AMP-responsive element-binding protein 5 [K09047]
* Creb3l3 (122099328): cyclic AMP-responsive element-binding protein 3-like protein 3 [K09048]
* Creb3l1 (122105011): cyclic AMP-responsive element-binding protein 3-like protein 1 isoform X1 [K09048]
* Creb3l2 (122105949): cyclic AMP-responsive element-binding protein 3-like protein 2 isoform X1 [K09048]
* Creb3l4 (122109534): cyclic AMP-responsive element-binding protein 3-like protein 4 [K09048]
* Creb3 (122122893): cyclic AMP-responsive element-binding protein 3 isoform X1 [K09048]
* Atf6b (122111396): LOW QUALITY PROTEIN: cyclic AMP-dependent transcription factor ATF-6 beta [K09049]
* Pbx1 (122106064): pre-B-cell leukemia transcription factor 1 isoform X1 [K09355]
* Agt (122113292): angiotensinogen [K09821]
* Ldlr (122119822): low-density lipoprotein receptor [K12473]
* Scarb1 (122098571): scavenger receptor class B member 1 isoform X1 [K13885]
* Nceh1 (122107298): neutral cholesterol ester hydrolase 1 [K14349; EC 3.1.1.-]
* Orai1 (122098543): calcium release-activated calcium channel protein 1 [K16056]
* Star (122107636): steroidogenic acute regulatory protein, mitochondrial [K16931]
* Pde8a (122101469): high affinity cAMP-specific and IBMX-insensitive 3',5'-cyclic phosphodiesterase 8A [K18437; EC 3.1.4.53]
* Pde8b (122117215): high affinity cAMP-specific and IBMX-insensitive 3',5'-cyclic phosphodiesterase 8B isoform X1 [K18437; EC 3.1.4.53]
* Mrap (122114267): melanocortin-2 receptor accessory protein [K22398]
